One subsystem of Gut microbiome atlas model msp_0444, a genome-scale metabolic model of unclassified Ruminococcaceae (metagenomic species pangenome msp_0444): 5 reactions.
The model file names no subsystems; reactions are grouped by the subsystem or pathway that their identifiers have in BiGG, VMH, KEGG or MetaCyc, so a group may be only a fragment of its pathway.

1. Selenomethionine methanethiol-lyase (deaminating), EC 4.4.1.11
   H2O + Selenomethionine <-> NH3 + 2-Oxobutyrate + Methaneselenol  (cytosol)

2. O-Succinyl-L-homoserine succinate-lyase (adding cysteine), EC 2.5.1.48
   Selenocysteine + O-Succinylhomoserine <-> Succinate + H+ + Selenocystathionine  (cytosol)

3. Selenocystathionine L-homocysteine-lyase (deaminating), EC 4.4.1.8
   H2O + Selenocystathionine -> NH3 + Pyruvate + Selenohomocysteine  (cytosol)

4. O-Phosphorylhomoserine succinate-lyase (adding cysteine), EC 2.5.1.48
   Selenocysteine + O-Phosphorylhomoserine <-> Phosphate + H+ + Selenocystathionine  (cytosol)

5. Hydrogen selenide:NADP+ oxidoreductase, EC 1.8.1.-
   3 NADPH + 3 H+ + Selenite -> 3 H2O + 3 NADP + Selenide  (cytosol)

Subsystem: Selenocompound metabolism